# Rnf121
Organism: Mus musculus (translated from human by orthology)
Evidence: text mining, prediction, high-throughput screens or automatic expansion of pathway diagrams; not curated as such by hand
Identifier: Q8R1Z9
Protein name: E3 ubiquitin ligase Rnf121

Text-mined or predicted regulation:
1. E2f4 (Transcription factor E2F4) regulates transcription of Rnf121 [HTRIdb, PAZAR, DoRothEA confidence D; PMID 17531812]
2. Transcription factors without a cited paper, each regulates transcription of Rnf121: Cebpa, Ctcf, E2f1, Egr1, Ets1, Fos, Foxa1, Gata3, Hnf4a, Spi1, Tfap2c [PAZAR, DoRothEA confidence D]; Gata2, Stat1 [ENCODE-proximal, PAZAR, DoRothEA confidence D]; Irf3, Six5, Zbtb33 [ReMap, DoRothEA confidence D]; Nr2c2 [ENCODE-proximal, ReMap, DoRothEA confidence D]; Tp53 [ARACNe-GTEx, PAZAR, DoRothEA confidence D]